A KEGG organism pathway
Organism: Micrococcus terreus (Prokaryotes > Bacteria > Actinomycetota > Micrococcus)
Genes are placed on KEGG's reference pathway by orthology. The organism may not use every step.

## Reactions
* L-Leucine <=> 4-Methyl-2-oxopentanoate. L-Leucine + 2-Oxoglutarate <=> 4-Methyl-2-oxopentanoate + L-Glutamate (R01090, EC 2.6.1.42). Catalysed by branched-chain amino acid aminotransferase: R3I42_02170.
* 4-Methyl-2-oxopentanoate + Thiamin diphosphate => 3-Methyl-1-hydroxybutyl-ThPP. 4-Methyl-2-oxopentanoate + Thiamin diphosphate <=> 3-Methyl-1-hydroxybutyl-ThPP + CO2 (R07601, EC 1.2.4.4). Catalysed by 2-oxoisovalerate dehydrogenase E1 component subunit alpha: R3I42_09690, pdhA (R3I42_01250), R3I42_07940; 2-oxoisovalerate dehydrogenase E1 component subunit beta: R3I42_09685, R3I42_01255, R3I42_07935; 2-oxoisovalerate dehydrogenase E1 component: R3I42_09975.
* 3-Methyl-1-hydroxybutyl-ThPP + Enzyme N6-(lipoyl)lysine <=> [Dihydrolipoyllysine-residue (2-methylpropanoyl)transferase] S-(3-methylbutanoyl)dihydrolipoyllysine + Thiamin diphosphate (R07602, EC 1.2.4.4). Catalysed by 2-oxoisovalerate dehydrogenase E1 component subunit alpha: R3I42_09690, pdhA, R3I42_07940; 2-oxoisovalerate dehydrogenase E1 component subunit beta: R3I42_09685, R3I42_01255, R3I42_07935; 2-oxoisovalerate dehydrogenase E1 component: R3I42_09975.
* [Dihydrolipoyllysine-residue (2-methylpropanoyl)transferase] S-(3-methylbutanoyl)dihydrolipoyllysine => 3-Methylbutanoyl-CoA + Enzyme N6-(dihydrolipoyl)lysine. 3-Methylbutanoyl-CoA + Enzyme N6-(dihydrolipoyl)lysine <=> CoA + [Dihydrolipoyllysine-residue (2-methylpropanoyl)transferase] S-(3-methylbutanoyl)dihydrolipoyllysine (R04097, EC 2.3.1.168). Catalysed by 2-oxoisovalerate dehydrogenase E2 component (dihydrolipoyl transacylase): R3I42_09680, R3I42_01260, R3I42_07930.
* Enzyme N6-(dihydrolipoyl)lysine => Enzyme N6-(lipoyl)lysine. Enzyme N6-(dihydrolipoyl)lysine + NAD+ <=> Enzyme N6-(lipoyl)lysine + NADH + H+ (R07618, EC 1.8.1.4). Catalysed by dihydrolipoyl dehydrogenase: lpdA (R3I42_04950).
* 3-Methylcrotonyl-CoA => 3-Methylglutaconyl-CoA. ATP + 3-Methylcrotonyl-CoA + HCO3- <=> ADP + Orthophosphate + 3-Methylglutaconyl-CoA (R04138, EC 6.4.1.4). Catalysed by 3-methylcrotonyl-CoA carboxylase beta subunit: R3I42_01285.
* Propanoyl-CoA => (S)-Methylmalonyl-CoA. ATP + Propanoyl-CoA + HCO3- <=> ADP + Orthophosphate + (S)-Methylmalonyl-CoA (R01859, EC 6.4.1.3). Catalysed by acetyl-CoA/propionyl-CoA/long-chain acyl-CoA carboxylase, biotin carboxylase, biotin carboxyl carrier protein: R3I42_00745, R3I42_01290; propionyl-CoA/long-chain acyl-CoA carboxylase carboxyl transferase subunit: R3I42_00770.
* 3-Methyl-2-oxobutanoic acid + Thiamin diphosphate => 2-Methyl-1-hydroxypropyl-ThPP. 3-Methyl-2-oxobutanoic acid + Thiamin diphosphate <=> 2-Methyl-1-hydroxypropyl-ThPP + CO2 (R07599, EC 1.2.4.4). Catalysed by 2-oxoisovalerate dehydrogenase E1 component subunit alpha: R3I42_09690, pdhA, R3I42_07940; 2-oxoisovalerate dehydrogenase E1 component subunit beta: R3I42_09685, R3I42_01255, R3I42_07935; 2-oxoisovalerate dehydrogenase E1 component: R3I42_09975.
* 2-Methyl-1-hydroxypropyl-ThPP + Enzyme N6-(lipoyl)lysine <=> [Dihydrolipoyllysine-residue (2-methylpropanoyl)transferase] S-(2-methylpropanoyl)dihydrolipoyllysine + Thiamin diphosphate (R07600, EC 1.2.4.4). Catalysed by 2-oxoisovalerate dehydrogenase E1 component subunit alpha: R3I42_09690, pdhA, R3I42_07940; 2-oxoisovalerate dehydrogenase E1 component subunit beta: R3I42_09685, R3I42_01255, R3I42_07935; 2-oxoisovalerate dehydrogenase E1 component: R3I42_09975.
* (S)-3-Methyl-2-oxopentanoic acid + Thiamin diphosphate => 2-Methyl-1-hydroxybutyl-ThPP. (S)-3-Methyl-2-oxopentanoic acid + Thiamin diphosphate <=> 2-Methyl-1-hydroxybutyl-ThPP + CO2 (R07603, EC 1.2.4.4). Catalysed by 2-oxoisovalerate dehydrogenase E1 component subunit alpha: R3I42_09690, pdhA, R3I42_07940; 2-oxoisovalerate dehydrogenase E1 component subunit beta: R3I42_09685, R3I42_01255, R3I42_07935; 2-oxoisovalerate dehydrogenase E1 component: R3I42_09975.
* Enzyme N6-(lipoyl)lysine + 2-Methyl-1-hydroxybutyl-ThPP => [Dihydrolipoyllysine-residue (2-methylpropanoyl)transferase] S-(2-methylbutanoyl)dihydrolipoyllysine + Thiamin diphosphate. 2-Methyl-1-hydroxybutyl-ThPP + Enzyme N6-(lipoyl)lysine <=> [Dihydrolipoyllysine-residue (2-methylpropanoyl)transferase] S-(2-methylbutanoyl)dihydrolipoyllysine + Thiamin diphosphate (R07604, EC 1.2.4.4). Catalysed by 2-oxoisovalerate dehydrogenase E1 component subunit alpha: R3I42_09690, pdhA, R3I42_07940; 2-oxoisovalerate dehydrogenase E1 component subunit beta: R3I42_09685, R3I42_01255, R3I42_07935; 2-oxoisovalerate dehydrogenase E1 component: R3I42_09975.
* [Dihydrolipoyllysine-residue (2-methylpropanoyl)transferase] S-(2-methylbutanoyl)dihydrolipoyllysine => (S)-2-Methylbutanoyl-CoA + Enzyme N6-(dihydrolipoyl)lysine. (S)-2-Methylbutanoyl-CoA + Enzyme N6-(dihydrolipoyl)lysine <=> CoA + [Dihydrolipoyllysine-residue (2-methylpropanoyl)transferase] S-(2-methylbutanoyl)dihydrolipoyllysine (R03174, EC 2.3.1.168). Catalysed by 2-oxoisovalerate dehydrogenase E2 component (dihydrolipoyl transacylase): R3I42_09680, R3I42_01260, R3I42_07930.
* (S)-2-Methylbutanoyl-CoA => 2-Methylbut-2-enoyl-CoA. (S)-2-Methylbutanoyl-CoA + Acceptor <=> 2-Methylbut-2-enoyl-CoA + Reduced acceptor (R03172, EC 1.3.8.5). Catalysed by short-chain 2-methylacyl-CoA dehydrogenase: R3I42_01295.
* 2-Methylbut-2-enoyl-CoA => (2S,3S)-3-Hydroxy-2-methylbutanoyl-CoA. (2S,3S)-3-Hydroxy-2-methylbutanoyl-CoA <=> 2-Methylbut-2-enoyl-CoA + H2O (R04204, EC 4.2.1.17). Catalysed by enoyl-CoA hydratase: R3I42_12945.
* Acetyl-CoA <=> Acetoacetyl-CoA. 2 Acetyl-CoA <=> CoA + Acetoacetyl-CoA (R00238, EC 2.3.1.9). Catalysed by acetyl-CoA C-acetyltransferase: R3I42_13320, R3I42_01710, R3I42_03875, R3I42_05265.
* [Dihydrolipoyllysine-residue (2-methylpropanoyl)transferase] S-(2-methylpropanoyl)dihydrolipoyllysine => 2-Methylpropanoyl-CoA + Enzyme N6-(dihydrolipoyl)lysine. 2-Methylpropanoyl-CoA + Enzyme N6-(dihydrolipoyl)lysine <=> CoA + [Dihydrolipoyllysine-residue (2-methylpropanoyl)transferase] S-(2-methylpropanoyl)dihydrolipoyllysine (R02662, EC 2.3.1.168). Catalysed by 2-oxoisovalerate dehydrogenase E2 component (dihydrolipoyl transacylase): R3I42_09680, R3I42_01260, R3I42_07930.
* 2-Methylpropanoyl-CoA => 2-Methylprop-2-enoyl-CoA. 2-Methylpropanoyl-CoA + Acceptor <=> 2-Methylprop-2-enoyl-CoA + Reduced acceptor (R02661, EC 1.3.8.5). Catalysed by short-chain 2-methylacyl-CoA dehydrogenase: R3I42_01295.
* 2-Methylprop-2-enoyl-CoA => (S)-3-Hydroxyisobutyryl-CoA. 2-Methylprop-2-enoyl-CoA + H2O <=> (S)-3-Hydroxyisobutyryl-CoA (R04224, EC 4.2.1.17). Catalysed by enoyl-CoA hydratase: R3I42_12945.
* (S)-3-Hydroxyisobutyrate <=> (S)-Methylmalonate semialdehyde. (S)-3-Hydroxyisobutyrate + NAD+ <=> (S)-Methylmalonate semialdehyde + NADH + H+ (R05066, EC 1.1.1.31). Catalysed by 3-hydroxyisobutyrate dehydrogenase: mmsB (R3I42_11885), mmsB (R3I42_12810).
* (S)-Methylmalonate semialdehyde => Methylmalonate. (S)-Methylmalonate semialdehyde + NAD+ + H2O <=> Methylmalonate + NADH + H+ (R03869, EC 1.2.1.3). Catalysed by aldehyde dehydrogenase (NAD+): R3I42_11350.
* 3-Methylcrotonyl-CoA <=> 3-Hydroxyisovaleryl-CoA. 3-Hydroxyisovaleryl-CoA <=> 3-Methylcrotonyl-CoA + H2O (R04137, EC 4.2.1.17). Catalysed by enoyl-CoA hydratase: R3I42_12945.
* Acetoacetate <=> Acetoacetyl-CoA. Succinyl-CoA + Acetoacetate <=> Succinate + Acetoacetyl-CoA (R00410, EC 2.8.3.5). Catalysed by 3-oxoacid CoA-transferase subunit A: R3I42_01720; 3-oxoacid CoA-transferase subunit B: R3I42_01725.
* L-Valine <=> 3-Methyl-2-oxobutanoic acid. L-Valine + 2-Oxoglutarate <=> 3-Methyl-2-oxobutanoic acid + L-Glutamate (R01214, EC 2.6.1.42). Catalysed by branched-chain amino acid aminotransferase: R3I42_02170.
* 2-Methyl-3-oxopropanoate => Propanoyl-CoA. 2-Methyl-3-oxopropanoate + CoA + NAD+ <=> Propanoyl-CoA + CO2 + NADH + H+ (R00922, EC 1.2.1.27). Catalysed by malonate-semialdehyde dehydrogenase (acetylating) / methylmalonate-semialdehyde dehydrogenase: R3I42_11880, R3I42_08850.
* L-Isoleucine <=> (S)-3-Methyl-2-oxopentanoic acid. L-Isoleucine + 2-Oxoglutarate <=> (S)-3-Methyl-2-oxopentanoic acid + L-Glutamate (R02199, EC 2.6.1.42). Catalysed by branched-chain amino acid aminotransferase: R3I42_02170.
* L-3-Aminoisobutanoate <=> (S)-Methylmalonate semialdehyde. L-3-Aminoisobutanoate + 2-Oxoglutarate <=> (S)-Methylmalonate semialdehyde + L-Glutamate (R04188, EC 2.6.1.22). Catalysed by 4-aminobutyrate aminotransferase / (S)-3-amino-2-methylpropionate transaminase / 5-aminovalerate transaminase: gabT (R3I42_07870).

The pathway described above: Valine, leucine and isoleucine degradation - Micrococcus terreus
KEGG pathway mteu00280
Class: Metabolism > Amino acid metabolism
